Protein translocation > nucleus > nucleocytoplasmic transport > nuclear pore complex (NPC) > cytoplasmic filaments > nucleoporin (CG1)
Malus domestica, MapMan bin assignment (PLAZA 5.0)

Identifier: 23.5.1.1.7.2
Parent bin: Protein translocation > nucleus > nucleocytoplasmic transport > nuclear pore complex (NPC) > cytoplasmic filaments

Genes assigned to this bin (1):
- MD04G1000600
